AGORA2 Brevibacillus borstelensis AK1: Nitrogen metabolism
Organism: Brevibacillus borstelensis AK1
5 reactions and 3 genes.

reaction | equation | compartment | EC | gene rule | PMID
nitric oxide dioxygenase | NADH + 2 Nitric oxide + 2 O2 -> H+ + NAD+ + 2 Nitrate | cytosol | 1.14.12.17 | 1300222.3.3969_87.peg | -
nitrate reductase NADH | H+ + NADH + Nitrate -> H2O + NAD+ + Nitrite | cytosol | 1.7.1.1 | 1300222.3.3785_37.peg | -
nitrate reductase NADPH | H+ + NADPH + Nitrate -> H2O + NADP+ + Nitrite | cytosol | 1.7.1.3 | 1300222.3.3785_37.peg | -
nitric oxide dioxygenase | NADPH + 2 Nitric oxide + 2 O2 -> H+ + NADP+ + 2 Nitrate | cytosol | 1.14.12.17 | 1300222.3.3969_87.peg | -
Nitric oxide reductase (Menaquinol) | Menaquinol 8 [cytosol] + 2 Nitric oxide [extracellular space] -> H2O [extracellular space] + Menaquinone 8 [cytosol] + Nitrous oxide [extracellular space] | several | - | 1300222.3.peg.1522 | -